Chloroalkane and chloroalkene degradation - Burkholderia sola
KEGG pathway bsoa00625
Organism: Burkholderia sola (Prokaryotes > Bacteria > Betaproteobacteria > Burkholderia)
The steps and any description are KEGG's general ones. This genome's genes are matched to them by orthology.
Only part of this genome's gene assignments is listed here.
Class: Metabolism > Xenobiotics biodegradation and metabolism

Reactions:
* Formaldehyde => Formate. Formaldehyde + NAD+ + H2O <=> Formate + NADH + H+ (R00604, EC 1.2.1.46). Catalysed by glutathione-independent formaldehyde dehydrogenase: fdhA (ACVQKU_22280).
